Exchange and demand reactions in Pseudoruegeria sabulilitoris GJMS 35
Subsystem of EMBL GEMs Pseudoruegeria sabulilitoris GJMS 35, a genome-scale metabolic model of Pseudoruegeria sabulilitoris GJMS 35. It holds 154 reactions.

Boundary reactions, extracellular space, both ways: D-Glucose; H2O; 1,4-alpha-D-glucan; 2',3'-Cyclic AMP; 2',3'-Cyclic CMP; 2',3'-Cyclic GMP; 2',3'-Cyclic UMP; H+; L-Leucine; 3'-AMP; 3'-cmp; 3'-GMP; 3 Hydroxyphenylacetic acid; 3-Methylbutanoic acid; 3'-UMP; 4-Hydroxybenzoate; L-Alanine; Chloride; Dextrin; L Arabinitol; Acetaldehyde; Acetate; Choline; Phosphate; Ammonium; L-Asparagine; D-Alanine; L-Glutamine; Glycine; L-Serine; Cys-Gly; Maltose; N-Acetyl-D-glucosamine(anhydrous)N-Acetylmuramic acid; D Arabinose; Fe3+; L-Lysine; Ornithine; Arsenite; Arsenate; Potassium; L-Proline; Methanol; Butanol; Butyrate (n-C4:0); Benzoate; Calcium; 1,5-Diaminopentane; Choline sulfate; Citrate; Magnesium; Mn2+; Co2+; Zinc; Succinate; Formate; CO2; Coniferol; Cu2+; Cu+; O2; L-Glutamate; Decanoate (n-C10:0); D-Lactate; Deoxyribose; D-Serine; D-Galacturonate; Ethanolamine; Ethanol; H2; Fe2+; Enterochelin; Fe-enterobactin; Formamide; D-Fructose; L-Fucose; Fumarate; Sn-Glycero-3-phosphocholine; Sn-Glycero-3-phosphoethanolamine; Sn-Glycero-3-phospho-1-inositol; Glycerophosphoserine; Beta D-Galactose; D-Galactonate; D Galactarate; D-Galactarate; Galactitol; D-Glucarate; D-Glucuronate; Glycerol 3-phosphate; Glycine betaine; Glycerol 2-phosphate; Glycerol; Guanosine; Guanine; Hydrogen sulfide; L-Histidine; 4-Hydroxyphenylacetate; Hypoxanthine; Hexanoate (n-C6:0); Taurine; Isobutyrate; L-Idonate; L-Isoleucine; Myo-Inositol; KDO(2)-lipid IV(A); Lactose; L-Lyxose; Maltoheptaose; D-Mannose 1-phosphate; Melibiose; L-Methionine; Molybdate; Undecaprenyl diphosphate; Methanesulfonate; Nitrous oxide; Nitrite; Nitrate; Nitric oxide; Undecaprenyl diphosphate galactose-rhamnose-mannose-abequose-acetyl; Octanoate (n-C8:0); Phenylacetic acid; Phthiocerol dimycocerosate A (Mtb); Propionate (n-C3:0); L-Prolinylglycine; Putrescine; Pyridoxine; Pyruvate; Sulfate; L-Valine; Raffinose; Ribitol; Spermidine; Urea; D-Ribose; L-Rhamnose; Salmochelin-S4-Fe-III; Salmochelin-S4; D-Sorbitol; Sulfur; Sucrose; Thiamin; Trimethylamine; Trimethylamine N-oxide; Toluene; Trehalose; Thiosulfate; Undecaprenyl phosphate; Vanillin; D-Xylose.

Boundary reactions, cytosol, leaves the system: 2-Octaprenyl-6-hydroxyphenol; 5'-deoxyribose; Bis-molybdopterin guanine dinucleotide; Heme O; Lipoate (protein bound); Siroheme.